Selenocysteinyl-tRNA(Sec) biosynthesis in Marinomonas communis

Class: Aminoacyl-tRNA biosynthesis. Proteins placed by automatic annotation (unreviewed entries).

Sub-pathway: L-seryl-tRNA(Sec) from L-serine and tRNA(Sec)
Step 1 of 1: serine--tRNA ligase (EC 6.1.1.11). Genes: serS (C8D85_1178, A0A4V3DGV2)
  tRNA(Ser) + L-serine + ATP = L-seryl-tRNA(Ser) + AMP + diphosphate + H(+) [RHEA:12292]
  tRNA(Sec) + L-serine + ATP = L-seryl-tRNA(Sec) + AMP + diphosphate + H(+) [RHEA:42580]
